UDP-alpha-D-glucuronate biosynthesis in Nitritalea halalkaliphila LW7

Class: Nucleotide-sugar biosynthesis. Proteins placed by automatic annotation (unreviewed entries).

Sub-pathway: UDP-alpha-D-glucuronate from UDP-alpha-D-glucose
Step 1 of 1: UDP-glucose 6-dehydrogenase (EC 1.1.1.22). Genes: A3SI_03945 (I5C991)
  UDP-alpha-D-glucose + 2 NAD(+) + H2O = UDP-alpha-D-glucuronate + 2 NADH + 3 H(+) [RHEA:23596]
